AMP biosynthesis via salvage pathway in Vagococcus hydrophili

Class: Purine metabolism. Proteins placed by automatic annotation (unreviewed entries).

Sub-pathway: AMP from ADP
Step 1 of 1: adenylate kinase (EC 2.7.4.3). Genes: adk (G7082_05720, A0A6G8ASX3)
  AMP + ATP = 2 ADP [RHEA:12973]
